Itgav
Organism: Mus musculus (translated from human by orthology)
Evidence: text mining, prediction, high-throughput screens or automatic expansion of pathway diagrams; not curated as such by hand
Identifier: P43406
Protein name: Integrin alpha-V

Text-mined or predicted regulation:
1. Transcription factors without a cited paper, each regulates transcription of Itgav: Cebpa, Ctcf, E2f4, Foxa1, Gata2, Gata3, Hnf4a, Spi1, Stat1, Tfap2c, Znf263 [PAZAR, DoRothEA confidence D]; Egr1 [HOCOMOCO, PAZAR, DoRothEA confidence C]; Fos [JASPAR, PAZAR, DoRothEA confidence C]; Foxj2, Gtf2b [ReMap, DoRothEA confidence D]